L-serine biosynthesis in Duganella phyllosphaerae

Class: Amino-acid biosynthesis. Proteins placed by automatic annotation (unreviewed entries).

Sub-pathway: L-serine from 3-phospho-D-glycerate
Step 2 of 3: phosphoserine transaminase (EC 2.6.1.52). Genes: serC (DUPY_31800, A0A1E7WHX0)
  O-phospho-L-serine + 2-oxoglutarate = 3-phosphooxypyruvate + L-glutamate [RHEA:14329]
  4-(phosphooxy)-L-threonine + 2-oxoglutarate = (R)-3-hydroxy-2-oxo-4-phosphooxybutanoate + L-glutamate [RHEA:16573]
Step 3 of 3: phosphoserine phosphatase (EC 3.1.3.3). Genes: serB_2 (DUPY_52270, A0A1E7W6J5)
  O-phospho-D-serine + H2O = D-serine + phosphate [RHEA:24873]
  O-phospho-L-serine + H2O = L-serine + phosphate [RHEA:21208]
